Organism: Pseudonocardia sediminis. Proteins placed by automatic annotation (unreviewed entries).

Other members. Genes: lspA (EV383_2055, A0A4Q7UWD7), lspA (EV383_2495, A0A4Q7UZI5)

Pathway: lipoprotein biosynthesis (signal peptide cleavage) (protein modification) in Pseudonocardia sediminis.
